A KEGG organism pathway
Organism: Hylemonella gracilis (Prokaryotes > Bacteria > Betaproteobacteria > Hylemonella)
The steps and any description are KEGG's general ones. This genome's genes are matched to them by orthology.

[Reaction sequence 1]
Step 1: Cob(II)yrinate a,c diamide => Adenosyl cobyrinate a,c diamide. 2 ATP + 2 Cob(II)yrinate a,c diamide + [Reduced NADPH---hemoprotein reductase] <=> 2 Triphosphate + 2 Adenosyl cobyrinate a,c diamide + [Oxidized NADPH---hemoprotein reductase] (R12184, EC 2.5.1.17). Catalysed by cob(I)alamin adenosyltransferase: DW355_03390; cob(I)alamin adenosyltransferase: cobO (DW355_11835).
Step 2: Adenosyl cobyrinate a,c diamide => Adenosyl cobyrinate hexaamide. Adenosyl cobyrinate a,c diamide + 4 L-Glutamine + 4 ATP + 4 H2O <=> Adenosyl cobyrinate hexaamide + 4 L-Glutamate + 4 Orthophosphate + 4 ADP (R05225, EC 6.3.5.10). Catalysed by adenosylcobyric acid synthase: DW355_11880.
Step 3: Adenosyl cobyrinate hexaamide => Adenosyl cobinamide. ATP + Adenosyl cobyrinate hexaamide + (R)-1-Aminopropan-2-ol <=> ADP + Orthophosphate + Adenosyl cobinamide (R07302, EC 6.3.1.10). Catalysed by adenosylcobinamide-phosphate synthase: cobD (DW355_11870), DW355_14600.
Step 4: Adenosyl cobinamide => Adenosyl cobinamide phosphate. Adenosyl cobinamide + ATP <=> Adenosyl cobinamide phosphate + ADP (R05221, EC 2.7.1.156). Catalysed by adenosylcobinamide kinase / adenosylcobinamide-phosphate guanylyltransferase: DW355_11810. Alternatively: Adenosyl cobinamide + GTP <=> Adenosyl cobinamide phosphate + GDP (R06558, EC 2.7.1.156). Catalysed by adenosylcobinamide kinase / adenosylcobinamide-phosphate guanylyltransferase: DW355_11810.
  Alternative to steps 3-4: Adenosyl cobyrinate hexaamide => Adenosyl cobinamide phosphate. Adenosyl cobyrinate hexaamide + D-1-Aminopropan-2-ol O-phosphate + ATP <=> Adenosyl cobinamide phosphate + ADP + Orthophosphate (R06529, EC 6.3.1.10). Catalysed by adenosylcobinamide-phosphate synthase: cobD, DW355_14600.
Step 5: Adenosyl cobinamide phosphate => Adenosine-GDP-cobinamide. Adenosyl cobinamide phosphate + GTP <=> Adenosine-GDP-cobinamide + Diphosphate (R05222, EC 2.7.7.62). Catalysed by adenosylcobinamide kinase / adenosylcobinamide-phosphate guanylyltransferase: DW355_11810.
Step 6: New starting compound: Dimethylbenzimidazole => N1-(5-Phospho-alpha-D-ribosyl)-5,6-dimethylbenzimidazole. Nicotinate D-ribonucleotide + Dimethylbenzimidazole <=> Nicotinate + N1-(5-Phospho-alpha-D-ribosyl)-5,6-dimethylbenzimidazole + H+ (R04148, EC 2.4.2.21). Catalysed by nicotinate-nucleotide--dimethylbenzimidazole phosphoribosyltransferase: cobT (DW355_11885).
Step 7: N1-(5-Phospho-alpha-D-ribosyl)-5,6-dimethylbenzimidazole => alpha-Ribazole. N1-(5-Phospho-alpha-D-ribosyl)-5,6-dimethylbenzimidazole + H2O <=> alpha-Ribazole + Orthophosphate (R04594, EC 3.1.3.73). Catalysed by alpha-ribazole phosphatase: DW355_11895.
Step 8: Adenosine-GDP-cobinamide + alpha-Ribazole => Cobamide coenzyme. Cobamide coenzyme + GMP <=> Adenosine-GDP-cobinamide + alpha-Ribazole (R05223, EC 2.7.8.26). Catalysed by adenosylcobinamide-GDP ribazoletransferase: cobS (DW355_11890).

[Reaction sequence 2]
Step 1: L-Glutamyl-tRNA(Glu) => (S)-4-Amino-5-oxopentanoate. L-Glutamyl-tRNA(Glu) + NADPH + H+ <=> (S)-4-Amino-5-oxopentanoate + tRNA(Glu) + NADP+ (R04109, EC 1.2.1.70). Catalysed by glutamyl-tRNA reductase: DW355_00830.
Step 2: (S)-4-Amino-5-oxopentanoate => 5-Aminolevulinate. 5-Aminolevulinate <=> (S)-4-Amino-5-oxopentanoate (R02272, EC 5.4.3.8). Catalysed by glutamate-1-semialdehyde 2,1-aminomutase: hemL (DW355_05495), DW355_14770.
Step 3: 5-Aminolevulinate => Porphobilinogen. 2 5-Aminolevulinate <=> Porphobilinogen + 2 H2O (R00036, EC 4.2.1.24). Catalysed by porphobilinogen synthase: DW355_02745.
Step 4: Porphobilinogen => Hydroxymethylbilane. 4 Porphobilinogen + H2O <=> Hydroxymethylbilane + 4 Ammonia (R00084, EC 2.5.1.61). Catalysed by hydroxymethylbilane synthase: DW355_09170.
Step 5: Hydroxymethylbilane => Uroporphyrinogen III. Hydroxymethylbilane <=> Uroporphyrinogen III + H2O (R03165, EC 4.2.1.75). Catalysed by uroporphyrinogen-III synthase: DW355_09175.
Step 6: Uroporphyrinogen III => Precorrin 2. 2 S-Adenosyl-L-methionine + Uroporphyrinogen III <=> 2 S-Adenosyl-L-homocysteine + Precorrin 2 (R03194, EC 2.1.1.107). Catalysed by uroporphyrin-III C-methyltransferase / precorrin-2 dehydrogenase / sirohydrochlorin ferrochelatase: cobA (DW355_15240); uroporphyrin-III C-methyltransferase: DW355_09180.
Step 7: Precorrin 2 => Sirohydrochlorin. Precorrin 2 + NAD+ <=> Sirohydrochlorin + NADH + H+ (R03947, EC 1.3.1.76). Catalysed by uroporphyrin-III C-methyltransferase / precorrin-2 dehydrogenase / sirohydrochlorin ferrochelatase: cobA.
Step 8: Sirohydrochlorin => Siroheme. Siroheme + 2 H+ <=> Fe2+ + Sirohydrochlorin (R02864, EC 4.99.1.4). Catalysed by uroporphyrin-III C-methyltransferase / precorrin-2 dehydrogenase / sirohydrochlorin ferrochelatase: cobA.

[Reaction sequence 3 (genes listed for only part of it)]
Step 1: L-Glutamate => L-Glutamyl-tRNA(Glu). tRNA(Glu) + L-Glutamate + ATP <=> L-Glutamyl-tRNA(Glu) + Diphosphate + AMP (R05578, EC 6.1.1.17). Catalysed by glutamyl-tRNA synthetase: DW355_16760.
Step 2: L-Glutamyl-tRNA(Glu) => (S)-4-Amino-5-oxopentanoate. Reaction R04109 (DW355_00830), as in step 1 of reaction sequence 2.
Step 3: (S)-4-Amino-5-oxopentanoate => 5-Aminolevulinate. Reaction R02272 (hemL, DW355_14770), as in step 2 of reaction sequence 2.
Step 4: 5-Aminolevulinate => Porphobilinogen. Reaction R00036 (DW355_02745), as in step 3 of reaction sequence 2.
Step 5: Porphobilinogen => Hydroxymethylbilane. Reaction R00084 (DW355_09170), as in step 4 of reaction sequence 2.
Step 6: Hydroxymethylbilane => Uroporphyrinogen III. Reaction R03165 (DW355_09175), as in step 5 of reaction sequence 2.
Step 7: Uroporphyrinogen III => Coproporphyrinogen III. Reaction R03197. No gene is listed for this step.
Step 8: Coproporphyrinogen III => Protoporphyrinogen IX. Reaction R03220 or R06895. No gene is listed for this step.
Step 9: Protoporphyrinogen IX => Protoporphyrin. Protoporphyrinogen IX + 3 Acceptor <=> Protoporphyrin + 3 Reduced acceptor (R12605, EC 1.3.99.-). Catalysed by protoporphyrinogen IX oxidase: DW355_02740.
Step 10: Protoporphyrin => Heme. Protoporphyrin + Fe2+ <=> Heme + 2 H+ (R00310, EC 4.98.1.1). Catalysed by protoporphyrin/coproporphyrin ferrochelatase: DW355_10165.

[Further reactions]
  Sirohydrochlorin => Cobalt-sirohydrochlorin. Sirohydrochlorin + Cobalt ion <=> Cobalt-sirohydrochlorin + 2 H+ (R05807, EC 4.99.1.3). Catalysed by sirohydrochlorin cobaltochelatase: DW355_12630.
  Cobyrinate => Cob(II)yrinate a,c diamide. Cobyrinate + 2 L-Glutamine + 2 ATP + 2 H2O <=> Cob(II)yrinate a,c diamide + 2 L-Glutamate + 2 ADP + 2 Orthophosphate (R05815, EC 6.3.5.11). Catalysed by cobyrinic acid a,c-diamide synthase: DW355_11805.
  Hydrogenobyrinate => Hydrogenobyrinate a,c diamide. Hydrogenobyrinate + 2 L-Glutamine + 2 ATP + 2 H2O <=> Hydrogenobyrinate a,c diamide + 2 Orthophosphate + 2 L-Glutamate + 2 ADP (R05224, EC 6.3.5.9). Catalysed by cobyrinic acid a,c-diamide synthase: DW355_11805.
  Hydrogenobyrinate a,c diamide => Cob(II)yrinate a,c diamide. Hydrogenobyrinate a,c diamide + Cobalt ion + ATP + H2O <=> Cob(II)yrinate a,c diamide + Orthophosphate + ADP + H+ (R05227, EC 6.6.1.2). Catalysed by cobaltochelatase CobN: DW355_11850.
  Coproporphyrin III => Fe-coproporphyrin III. Fe-coproporphyrin III + 2 H+ <=> Coproporphyrin III + Fe2+ (R11329, EC 4.99.1.9). Catalysed by protoporphyrin/coproporphyrin ferrochelatase: DW355_10165.
  Cob(I)yrinate a,c diamide => Adenosyl cobyrinate a,c diamide. Cob(I)yrinate a,c diamide + ATP <=> Adenosyl cobyrinate a,c diamide + Triphosphate (R05220, EC 2.5.1.17). Catalysed by cob(I)alamin adenosyltransferase: DW355_03390; cob(I)alamin adenosyltransferase: cobO.
  Protoporphyrin => Magnesium protoporphyrin. ATP + Protoporphyrin + Magnesium cation + H2O <=> ADP + Orthophosphate + Magnesium protoporphyrin + 2 H+ (R03877, EC 6.6.1.1). Catalysed by magnesium chelatase subunit I: DW355_11855.
  Fe2+ => Fe3+. Oxygen + 4 Fe2+ + 4 H+ <=> 4 Fe3+ + 2 H2O (R00078, EC 1.16.3.1). Catalysed by bacterioferritin: bfr (DW355_00845), bfr (DW355_00850).
  Heme => Heme O. Heme + H2O + trans,trans-Farnesyl diphosphate <=> Heme O + Diphosphate (R07411, EC 2.5.1.141). Catalysed by heme o synthase: DW355_00870.
  Heme O => Heme A. Heme O + H2O + 2 Acceptor <=> Heme A + 2 Reduced acceptor (R07412, EC 1.17.99.9). Catalysed by heme a synthase: DW355_00875.
  Cob(I)alamin => Cobamide coenzyme. ATP + Cob(I)alamin <=> Triphosphate + Cobamide coenzyme (R01492, EC 2.5.1.17). Catalysed by cob(I)alamin adenosyltransferase: DW355_03390; cob(I)alamin adenosyltransferase: cobO.
  Cobinamide => Adenosyl cobinamide. ATP + Cobinamide <=> Triphosphate + Adenosyl cobinamide (R07268, EC 2.5.1.17). Catalysed by cob(I)alamin adenosyltransferase: DW355_03390; cob(I)alamin adenosyltransferase: cobO.

This pathway is Porphyrin metabolism - Hylemonella gracilis.
KEGG pathway hgr00860
Class: Metabolism > Metabolism of cofactors and vitamins

[Modules complete in this genome]
  Cobalamin biosynthesis, cobyrinate a,c-diamide => cobalamin (M00122)
  Siroheme biosynthesis, glutamyl-tRNA => siroheme (M00846)
